# Ribosome - Leptospirillum ferrooxidans
KEGG pathway lfc03010
Organism: Leptospirillum ferrooxidans (Prokaryotes > Bacteria > Nitrospirota > Leptospirillum)
Derived from the reference map by orthology, which does not show that the pathway is active here.
Class: Genetic Information Processing > Translation

Genes
  LFE_1052: 16S ribosomal RNA [K01977]
  LFE_1060: 16S ribosomal RNA [K01977]
  LFE_1192: 16S ribosomal RNA [K01977]
  LFE_1055: 23S ribosomal RNA [K01980]
  LFE_1063: 23S ribosomal RNA [K01980]
  LFE_1195: 23S ribosomal RNA [K01980]
  LFE_1056: 5S ribosomal RNA [K01985]
  LFE_1064: 5S ribosomal RNA [K01985]
  LFE_1197: 5S ribosomal RNA [K01985]
  LFE_1532: ribosomal protein S1 [K02945]
  LFE_2152: ribosomal protein S2 [K02967]
  LFE_0889: ribosomal protein S3 [K02982]
  LFE_0908: ribosomal protein S4 [K02986]
  LFE_0899: ribosomal protein S5 [K02988]
  LFE_0852: putative ribosomal protein S6 [K02990]
  LFE_0878: ribosomal protein S7 [K02992]
  LFE_0896: ribosomal protein S8 [K02994]
  LFE_2155: ribosomal protein S9 [K02996]
  LFE_0881: ribosomal protein S10 [K02946]
  LFE_0907: ribosomal protein S11 [K02948]
  LFE_0877: ribosomal protein S12 [K02950]
  LFE_0906: ribosomal protein S13 [K02952]
  LFE_1577: ribosomal protein S15 [K02956]
  LFE_1528: putative ribosomal protein S16 [K02959]
  LFE_0892: putative ribosomal protein S17 [K02961]
  LFE_0854: ribosomal protein S18 [K02963]
  LFE_0887: ribosomal protein S19 [K02965]
  LFE_0462: ribosomal protein S20 [K02968]
  LFE_2020: ribosomal protein S21 [K02970]
  LFE_0872: ribosomal protein L1 [K02863]
  LFE_0886: ribosomal protein L2 [K02886]
  LFE_0882: ribosomal protein L3 [K02906]
  LFE_0884: putative ribosomal protein L4 [K02926]
  LFE_0895: ribosomal protein L5 [K02931]
  LFE_0897: putative ribosomal protein L6P/L9E [K02933]
  LFE_2391: putative ribosomal protein L9 [K02939]
  LFE_0873: putative ribosomal protein L10 [K02864]
  LFE_0871: ribosomal protein L11 [K02867]
  LFE_0874: ribosomal protein L7/L12 [K02935]
  LFE_2156: ribosomal protein L13 [K02871]
  LFE_0893: ribosomal protein L14 [K02874]
  LFE_0901: ribosomal protein L15 [K02876]
  LFE_0890: ribosomal protein L16 [K02878]
  LFE_0910: ribosomal protein L17 [K02879]
  LFE_0898: putative ribosomal protein L18 [K02881]
  LFE_1525: ribosomal protein L19 [K02884]
  LFE_0116: ribosomal protein L20 [K02887]
  LFE_0176: ribosomal protein L21 [K02888]
  LFE_0888: ribosomal protein L22 [K02890]
  LFE_0885: ribosomal protein L23 [K02892]
  LFE_0894: putative ribosomal protein L24 [K02895]
  LFE_0849: putative ribosomal protein L25 [K02897]
  LFE_0177: ribosomal protein L27 [K02899]
  LFE_1552: ribosomal protein L28 [K02902]
  LFE_0891: hypothetical protein [K02904]
  LFE_0900: hypothetical protein [K02907]
  LFE_2034: ribosomal protein L31 [K02909]
  LFE_1940: hypothetical protein [K02911]
  LFE_0115: hypothetical protein [K02916]
